Glycerol degradation via glycerol kinase pathway in Pseudomonas brassicae

Class: Polyol metabolism. Proteins placed by automatic annotation (unreviewed entries).

Sub-pathway: sn-glycerol 3-phosphate from glycerol
Step 1 of 1: glycerol kinase (EC 2.7.1.30). Genes: glpK (G3436_24735, A0A6B3P456)
  glycerol + ATP = sn-glycerol 3-phosphate + ADP + H(+) [RHEA:21644]
